A pathway in Danio rerio.

Interactions:
- dTMP => Pyrimidines
- Pyrimidines => Nucleic acids
- Folic acid => Dihydrofolate (catalysed by slc19a1)
- Dihydrofolate => Tetrahydrofolate (catalysed by zgc:153031)
- Tetrahydrofolate => 5,10-MTHF + Glycine (with L-Serine)
- 5,10-MTHF => 5-MTHF (catalysed by mthfr)
- 5,10-MTHF => Dihydrofolate + dTMP (catalysed by tyms; with dUMP)
- 5-MTHF => Tetrahydrofolate (catalysed by mtr)
- Ethanol -| mtr
- Ethanol -| slc19a1
- Ethanol -| (MAT III, mat1a)
- Ethanol -| (HDAC2, hdac1, HDAC3, hdac4, hdac5, hdac6, hdac7a, hdac8, hdac9b, hdac10)
- Ethanol => Acetaldehyde + Reactive oxygen species (catalysed by (zgc:77938, CYP2E1))
- Acetaldehyde => Acetate + Reactive oxygen species (catalysed by (ALDH1A1, CABZ01032488.1, aldh1a2, aldh1a3))
- Acetate => Acetyl-CoA (catalysed by acss2)
- Acetyl-CoA => Coenzyme A + Acetylated histones (with Histones; catalysed by (elp3, atf2, kat2b, hat1))
- Reactive oxygen species -> Mitochondrial damage [mitochondria]
- Mitochondrial damage [mitochondria] -> Reactive oxygen species
- Homocysteine => L-Methionine (catalysed by mtr)
- L-Methionine => S-Adenosylmethionine (catalysed by (MAT III, mat1a))
- S-Adenosylmethionine => S-Adenosylhomocysteine + Methylated histones (catalysed by ehmt2)
- S-Adenosylhomocysteine => Homocysteine (catalysed by ahcy)
- Acetylated histones => Histones (catalysed by (HDAC2, hdac1, HDAC3, hdac4, hdac5, hdac6, hdac7a, hdac8, hdac9b, hdac10))
- Acetylated histones -> Acetylated histones

Genes and proteins (26): elp3, ahcy, tyms, zgc:153031, mthfr, ehmt2, atf2, kat2b, mtr, mat1a, hdac1, hat1, slc19a1, acss2, zgc:77938, CABZ01032488.1, aldh1a2, aldh1a3, hdac3, hdac4, hdac5, hdac6, hdac7a, hdac8, hdac9b, hdac10

Metabolites: Homocysteine, L-Serine, dTMP, dUMP, S-Adenosylhomocysteine, Tetrahydrofolate, Folic acid, S-Adenosylmethionine, Ethanol, Nucleic acids, L-Methionine, Pyrimidines, 5,10-MTHF, Glycine, Dihydrofolate, 5-MTHF, Acetaldehyde, Acetate, Acetyl-CoA, Coenzyme A, Reactive oxygen species

This is the pathway: Ethanol effects on histone modifications
Danio rerio pathway, WikiPathways WP3996
This pathway was inferred from Homo sapiens pathway WP3996.gpml (WP3996_r141639) with a 84.0% conversion rate.
Classified as: altered histone modification pathway; fetal alcohol spectrum disorder

Ethanol effects on histone modifications which contribute to the development of fetal alcohol syndrome.
Pathway based on Chater-Diehl et al. 2017.

Proteins on this pathway have targeted assays available via the CPTAC Assay Portal.

Diagram labels: 1. EtOH reduces histone methylation via one-carbon metabolism; Histone deacetylases; 2. EtOH increases histone acetylation via oxidative stress and increase of acetate levels; Histone acetyltransferases
Notes on components:
- kat2b: also known as PCAF
- slc19a1: Formerly known as RFC1
References:
- Chater-Diehl EJ et al. (2017) Changes to histone modifications following prenatal alcohol exposure: An emerging picture. Alcohol. PMID 28431792
- Lee KK et al. (2007) Histone acetyltransferase complexes: one size doesn't fit all Nat Rev Mol Cell Biol.. PMID 17380162